# RrC744_p2 targets

Organism: Raphanus raphanistrum
Source: PlantRegMap
Method: promoter scan with the factor's binding motif, no further support

Genes with the motif in their promoter (1056):
RrC10043_p2, RrC1011_p5, RrC10139_p1, RrC10166_p1, RrC1018_p3, RrC10191_p1, RrC10216_p1, RrC1021_p4, RrC1023_p3, RrC10368_p1, RrC1036_p2, RrC10386_p1, RrC10394_p2, RrC10405_p1, RrC10405_p2, RrC10465_p1, RrC1049_p6, RrC104_p2, RrC1056_p1, RrC10592_p3, RrC1059_p1, RrC10658_p3, RrC10700_p2, RrC10719_p1, RrC10754_p1,
RrC1078_p5, RrC1082_p4, RrC1083_p7, RrC10844_p1, RrC10847_p2, RrC1087_p3, RrC10884_p1, RrC1093_p2, RrC1095_p6, RrC1095_p7, RrC109_p4, RrC109_p9, RrC11017_p1, RrC110_p6, RrC11108_p1, RrC11109_p2, RrC11110_p1, RrC1111_p3, RrC11169_p1, RrC11176_p1, RrC11196_p1, RrC111_p4, RrC1122_p3, RrC1123_p3, RrC1125_p1,
RrC11303_p1, RrC1135_p2, RrC1136_p1, RrC1136_p2, RrC11385_p1, RrC11410_p1, RrC11472_p2, RrC11475_p1, RrC11480_p1, RrC11509_p1, RrC1150_p1, RrC11518_p1, RrC115_p12, RrC11627_p1, RrC11700_p3, RrC11702_p1, RrC11711_p2, RrC1177_p4, RrC11780_p1, RrC1178_p1, RrC11798_p2, RrC117_p7, RrC117_p8, RrC11889_p1, RrC11906_p1,
RrC11908_p2, RrC1191_p2, RrC1198_p3, RrC1198_p4, RrC11_p12, RrC1201_p1, RrC12020_p3, RrC12026_p2, RrC12050_p2, RrC12068_p2, RrC12096_p1, RrC1209_p2, RrC12109_p1, RrC1211_p2, RrC1211_p3, RrC1216_p4, RrC1218_p1, RrC121_p2, RrC121_p3, RrC1222_p1, RrC1222_p2, RrC12275_p1, RrC12333_p1, RrC1234_p1, RrC1238_p1,
RrC12416_p1, RrC12427_p1, RrC1244_p5, RrC1248_p4, RrC12494_p1, RrC12512_p1, RrC12608_p1, RrC12662_p1, RrC1267_p6, RrC12691_p2, RrC12771_p1, RrC12791_p1, RrC1280_p3, RrC1281_p4, RrC1282_p6, RrC1282_p7, RrC1283_p4, RrC1288_p2, RrC12895_p1, RrC12907_p2, RrC129_p1, RrC13007_p2, RrC1302_p3, RrC13064_p2, RrC13103_p2,
RrC13196_p1, RrC1325_p6, RrC1326_p2, RrC1327_p2, RrC1331_p1, RrC13338_p3, RrC1337_p3, RrC13385_p2, RrC13388_p1, RrC1340_p3, RrC13448_p1, RrC13453_p1, RrC13472_p3, RrC1351_p2, RrC1360_p5, RrC13649_p1, RrC1369_p2, RrC136_p1, RrC13722_p1, RrC13749_p1, RrC13818_p2, RrC13886_p2, RrC1395_p2, RrC1398_p2, RrC14006_p2,
RrC14029_p1, RrC1402_p2, RrC14039_p1, RrC14039_p2, RrC1406_p6, RrC14092_p1, RrC14135_p1, RrC14147_p1, RrC1417_p1, RrC1417_p2, RrC14216_p1, RrC1421_p3, RrC1424_p3, RrC14258_p1, RrC14265_p1, RrC1427_p5, RrC1427_p6, RrC14285_p1, RrC1436_p5, RrC14405_p1, RrC14464_p1, RrC1446_p4, RrC14482_p1, RrC144_p3, RrC1450_p4,
RrC1454_p1, RrC145_p1, RrC14650_p1, RrC1474_p2, RrC147_p10, RrC14827_p2, RrC14852_p1, RrC14855_p1, RrC14855_p2, RrC1491_p4, RrC14973_p1, RrC14987_p2, RrC14992_p1, RrC14_p2, RrC1504_p1, RrC1509_p4, RrC15100_p1, RrC15138_p1, RrC1519_p1, RrC1519_p2, RrC1519_p5, RrC15230_p1, RrC1523_p4, RrC1526_p3, RrC15304_p2,
RrC1531_p6, RrC15390_p1, RrC15407_p1, RrC15413_p1, RrC15488_p1, RrC1551_p1, RrC15596_p2, RrC1569_p1, RrC1569_p2, RrC15765_p1, RrC15765_p2, RrC1590_p1, RrC1592_p3, RrC1592_p4, RrC15935_p1, RrC15937_p1, RrC15_p13, RrC1601_p1, RrC16107_p1, RrC1610_p3, RrC16115_p2, RrC16137_p1, RrC1615_p3, RrC1615_p4, RrC1617_p1,
RrC16193_p2, RrC1635_p4, RrC1636_p2, RrC16479_p2, RrC164_p4, RrC16576_p1, RrC165_p4, RrC16619_p1, RrC1661_p3, RrC16652_p1, RrC166_p7, RrC16737_p1, RrC16_p3, RrC170_p12, RrC170_p2, RrC17114_p1, RrC17169_p1, RrC17178_p1, RrC1719_p4, RrC17242_p2, RrC1729_p3, RrC1731_p3, RrC17325_p1, RrC17346_p1, RrC1734_p3,
RrC1738_p4, RrC173_p12, RrC17437_p1, RrC17442_p1, RrC17465_p1, RrC17511_p1, RrC1754_p2, RrC1754_p4, RrC1755_p5, RrC17565_p1, RrC17577_p1, RrC17600_p1, RrC17601_p1, RrC17661_p1, RrC17673_p1, RrC17770_p1, RrC177_p5, RrC177_p6, RrC17922_p1, RrC17927_p1, RrC17951_p2, RrC1798_p5, RrC17_p13, RrC18000_p1, RrC18015_p1,
RrC1804_p1, RrC18071_p1, RrC18084_p1, RrC1815_p2, RrC1817_p3, RrC18181_p1, RrC1819_p3, RrC1820_p2, RrC18250_p1, RrC18251_p1, RrC1829_p2, RrC1829_p3, RrC1836_p5, RrC1837_p1, RrC18400_p2, RrC18458_p4, RrC1847_p2, RrC1850_p3, RrC1866_p4, RrC1873_p1, RrC18754_p1, RrC18792_p1, RrC1879_p2, RrC1881_p4, RrC1881_p5,
RrC18851_p2, RrC1887_p1, RrC18931_p1, RrC18953_p2, RrC1895_p1, RrC18965_p1, RrC1897_p3, RrC1897_p5, RrC1897_p6, RrC18_p1, RrC1900_p3, RrC1904_p2, RrC1910_p1, RrC1911_p3, RrC19126_p1, RrC19234_p1, RrC19246_p2, RrC1930_p5, RrC1937_p2, RrC19395_p1, RrC19395_p2, RrC19434_p1, RrC1949_p3, RrC19563_p1, RrC1959_p2,
RrC1963_p5, RrC19761_p2, RrC19803_p1, RrC1980_p2, RrC1984_p2, RrC1985_p7, RrC19928_p1, RrC1993_p2, RrC1998_p2, RrC19994_p1, RrC199_p4, RrC20008_p1, RrC2004_p1, RrC200_p6, RrC2010_p1, RrC2018_p4, RrC20224_p1, RrC2025_p1, RrC20528_p1, RrC205_p10, RrC2061_p3, RrC2061_p4, RrC20627_p1, RrC2063_p1, RrC2063_p2,
RrC2065_p3, RrC206_p1, RrC2085_p1, RrC2092_p5, RrC2095_p4, RrC209_p11, RrC20_p17, RrC2107_p9, RrC210_p14, RrC21125_p1, RrC21279_p1, RrC212_p6, RrC213_p8, RrC21419_p1, RrC2149_p3, RrC2152_p4, RrC21822_p1, RrC21894_p1, RrC218_p9, RrC2190_p1, RrC2202_p4, RrC2214_p6, RrC2218_p3, RrC221_p4, RrC2221_p1,
RrC2223_p3, RrC22257_p1, RrC22286_p1, RrC2235_p1, RrC22408_p1, RrC2257_p2, RrC2258_p4, RrC2262_p2, RrC2264_p2, RrC2268_p2, RrC2269_p2, RrC2279_p2, RrC2279_p3, RrC227_p10, RrC22844_p1, RrC2286_p1, RrC228_p4, RrC2297_p1, RrC23013_p1, RrC23087_p1, RrC2309_p1, RrC23267_p1, RrC23381_p1, RrC233_p6, RrC2353_p2,
RrC23580_p1, RrC23680_p1, RrC23681_p1, RrC237_p6, RrC2387_p2, RrC2387_p3, RrC23889_p1, RrC2388_p6, RrC2395_p3, RrC24021_p2, RrC2403_p1, RrC2433_p2, RrC2437_p4, RrC2441_p5, RrC2444_p1, RrC24489_p1, RrC24496_p1, RrC2461_p1, RrC24733_p1, RrC24757_p2, RrC2477_p4, RrC2479_p2, RrC247_p4, RrC2490_p5, RrC24_p3,
RrC2500_p5, RrC25015_p1, RrC2501_p2, RrC25083_p1, RrC25316_p1, RrC2531_p3, RrC2531_p4, RrC2548_p2, RrC254_p8, RrC2551_p1, RrC2552_p1, RrC25544_p2, RrC2569_p2, RrC257_p1, RrC257_p4, RrC258_p1, RrC2590_p2, RrC2595_p1, RrC25_p2, RrC2608_p5, RrC26108_p1, RrC2611_p4, RrC2611_p5, RrC2626_p4, RrC262_p8,
RrC262_p9, RrC26352_p1, RrC2642_p2, RrC2646_p1, RrC2658_p3, RrC2679_p2, RrC26860_p1, RrC26911_p1, RrC2699_p1, RrC26_p2, RrC27008_p1, RrC27087_p1, RrC27218_p1, RrC2723_p3, RrC2752_p2, RrC2755_p2, RrC2755_p3, RrC2759_p1, RrC275_p1, RrC2771_p2, RrC27730_p1, RrC2773_p7, RrC27744_p1, RrC27775_p1, RrC2780_p2,
RrC27869_p1, RrC2790_p4, RrC2799_p5, RrC27_p5, RrC2804_p6, RrC2805_p2, RrC2805_p3, RrC2811_p2, RrC2823_p1, RrC28334_p1, RrC2834_p2, RrC28373_p1, RrC284_p7, RrC2850_p3, RrC2856_p1, RrC2870_p1, RrC2874_p4, RrC2883_p3, RrC28987_p1, RrC2901_p1, RrC2903_p3, RrC2908_p2, RrC2910_p1, RrC29152_p1, RrC2935_p3,
RrC2935_p4, RrC2939_p3, RrC29416_p1, RrC2943_p2, RrC2959_p3, RrC2962_p2, RrC29754_p1, RrC2978_p3, RrC2978_p4, RrC297_p3, RrC2993_p2, RrC29_p7, RrC30013_p1, RrC3009_p4, RrC300_p4, RrC300_p6, RrC3015_p3, RrC30180_p1, RrC301_p3, RrC3020_p2, RrC302_p10, RrC3039_p3, RrC3048_p2, RrC304_p3, RrC3050_p4,
RrC30549_p1, RrC3058_p4, RrC3058_p5, RrC305_p2, RrC3061_p6, RrC306_p5, RrC30851_p1, RrC30907_p1, RrC3090_p1, RrC3091_p1, RrC309_p6, RrC3109_p4, RrC310_p2, RrC31140_p1, RrC31152_p1, RrC3145_p1, RrC3145_p4, RrC31474_p1, RrC31598_p1, RrC315_p5, RrC3164_p1, RrC3165_p2, RrC3167_p1, RrC321_p3, RrC3229_p2,
RrC3231_p4, RrC3234_p2, RrC32368_p1, RrC3237_p1, RrC327_p1, RrC3297_p2, RrC3302_p1, RrC3302_p2, RrC3306_p5, RrC3310_p3, RrC3318_p3, RrC3338_p1, RrC3343_p4, RrC335_p2, RrC3375_p2, RrC33807_p1, RrC3402_p2, RrC34307_p1, RrC34366_p1, RrC3437_p1, RrC3437_p2, RrC3440_p3, RrC3440_p4, RrC3444_p3, RrC344_p10,
RrC3477_p2, RrC34_p7, RrC35023_p1, RrC350_p11, RrC351_p4, RrC352_p4, RrC353_p10, RrC3561_p5, RrC3582_p1, RrC3583_p1, RrC3583_p5, RrC3601_p5, RrC3603_p1, RrC3605_p2, RrC3605_p3, RrC3608_p4, RrC36247_p1, RrC3626_p1, RrC3648_p1, RrC3648_p6, RrC3674_p1, RrC3683_p3, RrC368_p6, RrC3701_p2, RrC3712_p2,
RrC3742_p1, RrC375_p5, RrC3763_p2, RrC3766_p2, RrC3771_p2, RrC3771_p3, RrC37967_p1, RrC3797_p1, RrC379_p1, RrC379_p3, RrC380_p4, RrC3813_p4, RrC3818_p1, RrC3826_p3, RrC3827_p3, RrC382_p1, RrC382_p10, RrC382_p2, RrC3846_p1, RrC3868_p2, RrC3869_p2, RrC3893_p2, RrC3899_p3, RrC3914_p1, RrC3918_p1,
RrC391_p5, RrC3923_p1, RrC3927_p2, RrC392_p5, RrC3930_p1, RrC39386_p1, RrC3940_p3, RrC3946_p5, RrC3946_p6, RrC39503_p1, RrC3956_p1, RrC3958_p1, RrC396_p4, RrC396_p5, RrC3970_p1, RrC39720_p1, RrC3972_p1, RrC3983_p3, RrC39960_p1, RrC3_p14, RrC3_p7, RrC4007_p4, RrC4053_p1, RrC4055_p2, RrC4058_p1,
RrC4085_p2, RrC4095_p2, RrC4147_p1, RrC414_p9, RrC4157_p3, RrC4166_p1, RrC4172_p1, RrC4178_p3, RrC4186_p2, RrC4188_p2, RrC418_p4, RrC419_p2, RrC4214_p2, RrC421_p8, RrC421_p9, RrC4223_p3, RrC42560_p1, RrC4256_p3, RrC425_p8, RrC4263_p2, RrC4270_p3, RrC428_p1, RrC429_p5, RrC4332_p2, RrC434_p7,
RrC4359_p1, RrC4360_p4, RrC4365_p2, RrC4372_p1, RrC4380_p2, RrC4399_p1, RrC441_p9, RrC4429_p1, RrC444_p1, RrC4457_p3, RrC445_p7, RrC4474_p2, RrC4474_p3, RrC4493_p1, RrC44_p7, RrC4505_p2, RrC4505_p3, RrC450_p1, RrC4518_p3, RrC4548_p2, RrC454_p4, RrC4561_p3, RrC456_p5, RrC457_p5, RrC457_p6,
RrC4584_p3, RrC4594_p6, RrC4604_p3, RrC4607_p1, RrC463_p3, RrC4641_p1, RrC4667_p2, RrC4671_p1, RrC4673_p2, RrC469_p5, RrC469_p6, RrC4709_p1, RrC470_p3, RrC4727_p3, RrC4728_p1, RrC4729_p2, RrC472_p2, RrC4739_p1, RrC474_p4, RrC477_p1, RrC4780_p5, RrC4790_p4, RrC4794_p1, RrC4817_p3, RrC483_p7,
RrC4850_p5, RrC4856_p1, RrC4856_p2, RrC4865_p2, RrC4896_p1, RrC4896_p2, RrC4905_p2, RrC490_p5, RrC4911_p2, RrC4917_p3, RrC4924_p1, RrC4925_p4, RrC4929_p2, RrC493_p2, RrC4945_p2, RrC49658_p1, RrC4983_p2, RrC49911_p1, RrC4_p17, RrC5001_p2, RrC5002_p2, RrC500_p2, RrC5011_p1, RrC5016_p2, RrC5085_p1,
RrC50932_p1, RrC5110_p3, RrC5132_p3, RrC5137_p2, RrC5148_p2, RrC51575_p1, RrC5159_p1, RrC51619_p1, RrC5161_p2, RrC5203_p1, RrC522_p7, RrC523_p2, RrC523_p7, RrC5241_p1, RrC5245_p2, RrC5264_p2, RrC52854_p1, RrC5324_p2, RrC5328_p1, RrC533_p5, RrC5349_p1, RrC5351_p2, RrC5357_p2, RrC536_p3, RrC5390_p1,
RrC539_p8, RrC5405_p2, RrC54178_p1, RrC5421_p1, RrC5422_p2, RrC5428_p2, RrC544_p3, RrC544_p7, RrC5450_p1, RrC5481_p2, RrC549_p4, RrC55136_p1, RrC5541_p3, RrC5541_p4, RrC554_p1, RrC556_p9, RrC5570_p2, RrC5585_p3, RrC5606_p2, RrC5608_p1, RrC5615_p2, RrC5625_p3, RrC56336_p1, RrC563_p4, RrC563_p6,
RrC564_p3, RrC564_p4, RrC568_p6, RrC573_p5, RrC5750_p1, RrC5759_p1, RrC575_p11, RrC576_p5, RrC580_p2, RrC584_p10, RrC5857_p2, RrC5867_p2, RrC5894_p2, RrC590_p9, RrC5926_p3, RrC595_p5, RrC5961_p1, RrC597_p6, RrC59_p1, RrC6005_p2, RrC6013_p2, RrC6054_p3, RrC606_p10, RrC6082_p2, RrC6091_p2,
RrC612_p3, RrC6137_p3, RrC61488_p1, RrC6150_p1, RrC6153_p2, RrC6153_p3, RrC6156_p1, RrC6179_p1, RrC61_p10, RrC6207_p1, RrC6210_p3, RrC6235_p1, RrC6235_p2, RrC6268_p2, RrC626_p2, RrC628_p1, RrC6302_p1, RrC6322_p1, RrC6322_p2, RrC636_p2, RrC638_p3, RrC6429_p1, RrC6438_p1, RrC6439_p2, RrC6439_p3,
RrC6439_p4, RrC6443_p2, RrC6449_p1, RrC644_p4, RrC6452_p3, RrC6452_p4, RrC6453_p2, RrC6470_p2, RrC6475_p5, RrC6480_p2, RrC6480_p3, RrC64_p2, RrC64_p3, RrC64_p7, RrC651_p4, RrC6522_p3, RrC653_p3, RrC653_p4, RrC6560_p1, RrC6562_p1, RrC656_p1, RrC656_p5, RrC6607_p1, RrC6612_p4, RrC661_p2,
RrC6646_p1, RrC665_p4, RrC668_p1, RrC6694_p2, RrC669_p7, RrC6724_p1, RrC6726_p2, RrC6775_p3, RrC6780_p2, RrC6826_p2, RrC684_p6, RrC6850_p2, RrC6856_p2, RrC6861_p4, RrC686_p6, RrC686_p7, RrC6873_p3, RrC6893_p1, RrC6902_p1, RrC6923_p1, RrC6923_p2, RrC6960_p1, RrC6965_p2, RrC6984_p3, RrC69_p1,
RrC69_p9, RrC6_p7, RrC7014_p2, RrC7020_p2, RrC7072_p3, RrC7095_p2, RrC7173_p3, RrC718_p2, RrC721_p1, RrC7227_p1, RrC724_p7, RrC7270_p2, RrC7276_p1, RrC7281_p2, RrC72_p12, RrC72_p2, RrC72_p6, RrC7315_p1, RrC7349_p1, RrC7370_p1, RrC739_p2, RrC740_p5, RrC740_p6, RrC7439_p2, RrC7449_p2,
RrC744_p1, RrC7450_p2, RrC745_p5, RrC7460_p2, RrC7511_p2, RrC7529_p1, RrC7546_p1, RrC7603_p1, RrC761_p1, RrC761_p2, RrC764_p7, RrC7706_p1, RrC778_p3, RrC77_p14, RrC7824_p1, RrC7838_p2, RrC7841_p1, RrC7849_p1, RrC784_p2, RrC7879_p2, RrC787_p3, RrC7885_p1, RrC7892_p1, RrC7916_p2, RrC791_p1,
RrC7951_p2, RrC7958_p2, RrC796_p6, RrC79_p2, RrC7_p16, RrC7_p5, RrC8026_p2, RrC8057_p3, RrC8058_p2, RrC806_p5, RrC8075_p3, RrC808_p5, RrC80_p11, RrC8120_p1, RrC8123_p2, RrC8156_p1, RrC8165_p2, RrC8176_p2, RrC8198_p1, RrC81_p1, RrC8209_p2, RrC824_p4, RrC8283_p3, RrC8312_p1, RrC8339_p1,
RrC834_p3, RrC834_p6, RrC8360_p1, RrC8363_p2, RrC8388_p1, RrC83_p12, RrC8403_p1, RrC841_p4, RrC842_p5, RrC8470_p1, RrC8498_p2, RrC84_p5, RrC84_p6, RrC8512_p3, RrC8537_p2, RrC8541_p1, RrC854_p4, RrC860_p1, RrC8615_p1, RrC8629_p2, RrC86_p12, RrC873_p6, RrC8752_p1, RrC876_p1, RrC877_p3,
RrC877_p5, RrC879_p4, RrC8801_p2, RrC8905_p2, RrC8915_p1, RrC8919_p1, RrC892_p4, RrC894_p4, RrC897_p3, RrC8980_p1, RrC8_p14, RrC9071_p1, RrC90_p4, RrC9113_p1, RrC9135_p2, RrC9145_p1, RrC9276_p1, RrC9290_p3, RrC9321_p2, RrC933_p2, RrC933_p7, RrC9352_p2, RrC9370_p1, RrC937_p10, RrC937_p7,
RrC937_p8, RrC937_p9, RrC9393_p1, RrC9402_p1, RrC9435_p1, RrC9464_p1, RrC947_p6, RrC9481_p2, RrC9489_p1, RrC9521_p1, RrC952_p6, RrC9539_p1, RrC954_p2, RrC9558_p1, RrC9570_p4, RrC958_p6, RrC9618_p1, RrC968_p1, RrC976_p1, RrC976_p4, RrC976_p6, RrC977_p1, RrC977_p2, RrC9781_p2, RrC9894_p2,
RrC98_p12, RrC990_p5, RrC9917_p1, RrC9929_p1, RrC9_p10, RrC9_p3
